Menaquinone biosynthesis in Thermosediminibacter oceani DSM 16646

Genome GCF_000144645.1 (Clostridia); 3 of 12 orthologous groups present.

- MenH, 2-succinyl-6-hydroxy-2,4-cyclohexadiene-1-carboxylate synthase (COG0596; EC 4.2.99.20): TOCE_RS08325 (WP_013276421.1, 271 aa)
- MenA, 1,4-dihydroxy-2-naphthoate polyprenyltransferase (COG1575; EC 2.5.1.74): TOCE_RS07800 (WP_013276323.1, 314 aa), TOCE_RS08670 (WP_013276485.1, 307 aa)
- MtnN, Futalosine hydrolase (COG0775; EC 3.2.2.26): TOCE_RS05035 (WP_013275813.1, 235 aa), TOCE_RS08295 (WP_013276416.1, 278 aa)
Not found in this genome: MenF (COG1169), MenD (COG1165), MenC (COG1441), MenE/FadK (COG0318), MenB (COG0447), FadM (COG0824), MqnA (COG1427), Add (COG1816), MqnD (COG2107)
